# Multi-process regulation > UPR (Unfolded Protein Response) signalling > IRE1-bZIP60 pathway

Organism: Solanum tuberosum
Source: MapMan bin assignment (Mercator4 v7, UniTato)

27 > 11 > 1 > 2 (1):
- Soltu.DM.04G038150

27 > 11 > 1 > 6 (1):
Soltu.DM.07G016630

27 > 11 > 1 > 1 (2):
- Soltu.DM.02G022440
- Soltu.DM.04G037840

Multi-process regulation > UPR (Unfolded Protein Response) signalling > IRE1-bZIP60 pathway > regulatory mediator *(SVB) (12):
- Soltu.DM.02G016090
- Soltu.DM.02G016080
- PGSC0003DMG402004382
- Soltu.DM.01G040510
- Soltu.DM.02G016110
- Soltu.DM.08G005150
- Soltu.DM.03G001790
- Soltu.DM.02G016120
- Soltu.DM.08G005160
- Soltu.DM.02G013540
- Soltu.DM.08G006820
- Soltu.DM.01G040500

Multi-process regulation > UPR (Unfolded Protein Response) signalling > IRE1-bZIP60 pathway > regulatory E3 ubiquitin ligase *(PIR) (9):
PGSC0003DMG400010409 Soltu.DM.01G023560 Soltu.DM.05G014120 Soltu.DM.05G014130 Soltu.DM.06G000690 Soltu.DM.08G001290 Soltu.DM.09G022500 Soltu.DM.09G022530 Sotub05g018110

Multi-process regulation > UPR (Unfolded Protein Response) signalling > IRE1-bZIP60 pathway > regulatory protein *(GAAP) (5):
Soltu.DM.01G023730, Soltu.DM.06G034540, Soltu.DM.07G013340, Soltu.DM.09G020220, Soltu.DM.09G024980

Identifier: 27.11.1
Parent bin: Multi-process regulation > UPR (Unfolded Protein Response) signalling
Child terms with annotated genes: 27 > 11 > 1 > 2 (1); 27 > 11 > 1 > 6 (1); 27 > 11 > 1 > 1 (2); Multi-process regulation > UPR (Unfolded Protein Response) signalling > IRE1-bZIP60 pathway > regulatory mediator *(SVB) (12); Multi-process regulation > UPR (Unfolded Protein Response) signalling > IRE1-bZIP60 pathway > regulatory E3 ubiquitin ligase *(PIR) (9); Multi-process regulation > UPR (Unfolded Protein Response) signalling > IRE1-bZIP60 pathway > regulatory protein *(GAAP) (5)
